Organism: Cucumis sativus
Source: MapMan bin assignment (MapMan store resource 536)

Genes assigned to this bin (2):
- csav3_1g002410
- csav3_1g005600

MapMan bin: Photosynthesis > photophosphorylation > photosystem I > LHC-I complex > component LHCa4
Identifier: 1.1.4.1.4
Parent bin: Photosynthesis > photophosphorylation > photosystem I > LHC-I complex
